UMP biosynthesis via de novo pathway in Sandarakinorhabdus cyanobacteriorum

Class: Pyrimidine metabolism. Proteins placed by automatic annotation (unreviewed entries).

Sub-pathway: (S)-dihydroorotate from bicarbonate
Step 1 of 3: carbamoyl-phosphate synthase (glutamine-hydrolyzing) (EC 6.3.5.5); glutaminase (EC 3.5.1.2). Genes: carA (CHU93_03565, A0A255YU64)
  hydrogencarbonate + L-glutamine + 2 ATP + H2O = carbamoyl phosphate + L-glutamate + 2 ADP + phosphate + 2 H(+) [RHEA:18633]
  L-glutamine + H2O = L-glutamate + NH4(+) [RHEA:15889]
Step 1 of 3: carbamoyl-phosphate synthase (glutamine-hydrolyzing) (EC 6.3.5.5); carbamoyl-phosphate synthase (ammonia) (EC 6.3.4.16). Genes: carB (CHU93_03575, A0A255YSK0)
  hydrogencarbonate + L-glutamine + 2 ATP + H2O = carbamoyl phosphate + L-glutamate + 2 ADP + phosphate + 2 H(+) [RHEA:18633]
  hydrogencarbonate + NH4(+) + 2 ATP = carbamoyl phosphate + 2 ADP + phosphate + 2 H(+) [RHEA:18029]
Step 2 of 3: aspartate carbamoyltransferase (EC 2.1.3.2). Genes: pyrB (CHU93_09295, A0A255YGB0)
  carbamoyl phosphate + L-aspartate = N-carbamoyl-L-aspartate + phosphate + H(+) [RHEA:20013]
Step 3 of 3: dihydroorotase (EC 3.5.2.3). Genes: pyrC (CHU93_02885, A0A255YXE6)
  (S)-dihydroorotate + H2O = N-carbamoyl-L-aspartate + H(+) [RHEA:24296]

Sub-pathway: orotate from (S)-dihydroorotate (quinone route)
Step 1 of 1: dihydroorotate dehydrogenase (quinone) (EC 1.3.5.2). Genes: pyrD (CHU93_06950, A0A255YLC9)
  (S)-dihydroorotate + a quinone = orotate + a quinol [RHEA:30187]

Sub-pathway: UMP from orotate
Step 1 of 2: orotate phosphoribosyltransferase (EC 2.4.2.10). Genes: pyrE (CHU93_07125, A0A255YN72)
  orotidine 5'-phosphate + diphosphate = orotate + 5-phospho-alpha-D-ribose 1-diphosphate [RHEA:10380]
Step 2 of 2: orotidine-5'-phosphate decarboxylase (EC 4.1.1.23). Genes: pyrF (CHU93_14275, A0A255Y700)
  orotidine 5'-phosphate + H(+) = UMP + CO2 [RHEA:11596]
